Dimethylallyl diphosphate biosynthesis in Hydrogenophaga crocea

Class: Isoprenoid biosynthesis. Proteins placed by automatic annotation (unreviewed entries).

Sub-pathway: dimethylallyl diphosphate from (2E)-4-hydroxy-3-methylbutenyl diphosphate
Step 1 of 1: 4-hydroxy-3-methylbut-2-enyl diphosphate reductase (EC 1.17.7.4). Genes: ispH (G9Q37_21575, A0A6G8IN35)
  dimethylallyl diphosphate + 2 oxidized [2Fe-2S]-[ferredoxin] + H2O = (2E)-4-hydroxy-3-methylbut-2-enyl diphosphate + 2 reduced [2Fe-2S]-[ferredoxin] + 2 H(+) [RHEA:24825]
  isopentenyl diphosphate + 2 oxidized [2Fe-2S]-[ferredoxin] + H2O = (2E)-4-hydroxy-3-methylbut-2-enyl diphosphate + 2 reduced [2Fe-2S]-[ferredoxin] + 2 H(+) [RHEA:24488]
